One subsystem of EMBL GEMs Erythrobacter vulgaris, a genome-scale metabolic model of Erythrobacter vulgaris: 83 reactions and 20 genes.
The model file names no subsystems; reactions are grouped by the subsystem or pathway that their identifiers have in BiGG, VMH, KEGG or MetaCyc, so a group may be only a fragment of its pathway.

1. 2-Acyl-sn-glycero-3-phosphoethanolamine (n-C12:0) transporter via facilitated diffusion (periplasm)
   2-Acyl-sn-glycero-3-phosphoethanolamine (n-C12:0) [periplasm] => 2-Acyl-sn-glycero-3-phosphoethanolamine (n-C12:0) [cytosol]

2. 2-Acyl-sn-glycero-3-phosphoethanolamine (n-C14:0) transporter via facilitated diffusion (periplasm)
   2-Acyl-sn-glycero-3-phosphoethanolamine (n-C14:0) [periplasm] => 2-Acyl-sn-glycero-3-phosphoethanolamine (n-C14:0) [cytosol]

3. 2-Acyl-sn-glycero-3-phosphoethanolamine (n-C14:1) transporter via facilitated diffusion (periplasm)
   2-Acyl-sn-glycero-3-phosphoethanolamine (n-C14:1) [periplasm] => 2-Acyl-sn-glycero-3-phosphoethanolamine (n-C14:1) [cytosol]

4. 2-Acyl-sn-glycero-3-phosphoethanolamine (n-C16:0) transporter via facilitated diffusion (periplasm)
   2-Acyl-sn-glycero-3-phosphoethanolamine (n-C16:0) [periplasm] => 2-Acyl-sn-glycero-3-phosphoethanolamine (n-C16:0) [cytosol]

5. 2-Acyl-sn-glycero-3-phosphoethanolamine (n-C16:1) transporter via facilitated diffusion (periplasm)
   2-Acyl-sn-glycero-3-phosphoethanolamine (n-C16:1) [periplasm] => 2-Acyl-sn-glycero-3-phosphoethanolamine (n-C16:1) [cytosol]

6. 2-Acyl-sn-glycero-3-phosphoethanolamine (n-C18:0) transporter via facilitated diffusion (periplasm)
   2-Acyl-sn-glycero-3-phosphoethanolamine (n-C18:0) [periplasm] => 2-Acyl-sn-glycero-3-phosphoethanolamine (n-C18:0) [cytosol]

7. 2-Acyl-sn-glycero-3-phosphoethanolamine (n-C18:1) transporter via facilitated diffusion (periplasm)
   2-Acyl-sn-glycero-3-phosphoethanolamine (n-C18:1) [periplasm] => 2-Acyl-sn-glycero-3-phosphoethanolamine (n-C18:1) [cytosol]

8. 2-Acyl-sn-glycero-3-phosphoglycerol (n-C12:0) transporter via facilitated diffusion (periplasm)
   2-Acyl-sn-glycero-3-phosphoglycerol (n-C12:0) [periplasm] => 2-Acyl-sn-glycero-3-phosphoglycerol (n-C12:0) [cytosol]

9. 2-Acyl-sn-glycero-3-phosphoglycerol (n-C14:0) transporter via facilitated diffusion (periplasm)
   2-Acyl-sn-glycero-3-phosphoglycerol (n-C14:0) [periplasm] => 2-Acyl-sn-glycero-3-phosphoglycerol (n-C14:0) [cytosol]

10. 2-Acyl-sn-glycero-3-phosphoglycerol (n-C14:1) transporter via facilitated diffusion (periplasm)
   2-Acyl-sn-glycero-3-phosphoglycerol (n-C14:1) [periplasm] => 2-Acyl-sn-glycero-3-phosphoglycerol (n-C14:1) [cytosol]

11. 2-Acyl-sn-glycero-3-phosphoglycerol (n-C16:0) transporter via facilitated diffusion (periplasm)
   2-Acyl-sn-glycero-3-phosphoglycerol (n-C16:0) [periplasm] => 2-Acyl-sn-glycero-3-phosphoglycerol (n-C16:0) [cytosol]

12. 2-Acyl-sn-glycero-3-phosphoglycerol (n-C16:1) transporter via facilitated diffusion (periplasm)
   2-Acyl-sn-glycero-3-phosphoglycerol (n-C16:1) [periplasm] => 2-Acyl-sn-glycero-3-phosphoglycerol (n-C16:1) [cytosol]

13. 2-Acyl-sn-glycero-3-phosphoglycerol (n-C18:0) transporter via facilitated diffusion (periplasm)
   2-Acyl-sn-glycero-3-phosphoglycerol (n-C18:0) [periplasm] => 2-Acyl-sn-glycero-3-phosphoglycerol (n-C18:0) [cytosol]

14. 2-Acyl-sn-glycero-3-phosphoglycerol (n-C18:1) transporter via facilitated diffusion (periplasm)
   2-Acyl-sn-glycero-3-phosphoglycerol (n-C18:1) [periplasm] => 2-Acyl-sn-glycero-3-phosphoglycerol (n-C18:1) [cytosol]

15. 3OXOADPt LPAREN pp RPAREN
   H+ [periplasm] + 3-Oxoadipate [periplasm] <=> H+ [cytosol] + 3-Oxoadipate [cytosol]
   Genes: WP_040963776.1

16. Acetate transport out via proton symport (periplasm)
   Acetate [cytosol] + H+ [cytosol] => Acetate [periplasm] + H+ [periplasm]

17. Arginine/agmatine antiport (periplasm)
   Agmatine [cytosol] + L-Arginine [periplasm] <=> L-Arginine [cytosol] + Agmatine [periplasm]
   Genes: WP_040965737.1

18. L-aspartate transport in via proton symport (periplasm)
   L-Aspartate [periplasm] + H+ [periplasm] => L-Aspartate [cytosol] + H+ [cytosol]
   Genes: WP_040965280.1

19. Choline transport via proton symport (periplasm)
   Choline [periplasm] + H+ [periplasm] => Choline [cytosol] + H+ [cytosol]
   Genes: WP_040965178.1

20. Citrate transport via succinate antiport (periplasm)
   Succinate [cytosol] + Citrate [periplasm] => Citrate [cytosol] + Succinate [periplasm]
   Genes: WP_040966198.1

21. CO2 transporter via diffusion (periplasm)
   CO2 [periplasm] <=> CO2 [cytosol]
   Genes: none (spontaneous)

22. L-carnitine outward transport (H+ antiport)
   L-Carnitine [periplasm] + H+ [periplasm] <=> L-Carnitine [cytosol] + H+ [cytosol]
   Genes: WP_040963776.1

23. D-alanine transport in via proton symport (periplasm)
   D-Alanine [periplasm] + H+ [periplasm] => D-Alanine [cytosol] + H+ [cytosol]

24. Ethanol reversible transport via diffusion (periplasm)
   Ethanol [periplasm] <=> Ethanol [cytosol]
   Genes: none (spontaneous)

25. Fatty-acid--CoA ligase (isobutanoate transport via vectoral Co-A coupling)
   ATP [cytosol] + CoA [cytosol] + H+ [periplasm] + Isobutyrate [periplasm] => AMP [cytosol] + H+ [cytosol] + Diphosphate [cytosol] + Isobutyryl-CoA [cytosol]
   Genes: WP_040964247.1

26. Fatty-acid--CoA ligase (butanoate transport via vectoral Co-A coupling)
   ATP [cytosol] + CoA [cytosol] + Butyrate (n-C4:0) [periplasm] + H+ [periplasm] => AMP [cytosol] + Butanoyl-CoA [cytosol] + H+ [cytosol] + Diphosphate [cytosol]
   Genes: WP_040964247.1

27. Fatty-acid--CoA ligase (isovalerate transport via vectoral Co-A coupling)
   ATP [cytosol] + CoA [cytosol] + H+ [periplasm] + 3-Methylbutanoic acid [periplasm] => AMP [cytosol] + H+ [cytosol] + Diphosphate [cytosol] + Isovaleryl-CoA [cytosol]
   Genes: WP_040964247.1

28. Iron (II) transport via ABC system (GTP) (periplasm)
   GTP [cytosol] + H2O [cytosol] + Fe2+ [periplasm] => Fe2+ [cytosol] + GDP [cytosol] + H+ [cytosol] + Phosphate [cytosol]
   Genes: WP_040963717.1

29. Iron (III) transport via ABC system (GTP) (periplasm)
   GTP [cytosol] + H2O [cytosol] + Fe3+ [periplasm] => Fe3+ [cytosol] + GDP [cytosol] + H+ [cytosol] + Phosphate [cytosol]
   Genes: WP_040963717.1

30. Enterochelin transport (secretion)
   Enterochelin [cytosol] + H+ [periplasm] => H+ [cytosol] + Enterochelin [periplasm]
   Genes: WP_084573129.1

31. L-fucose transport via proton symport (periplasm)
   L-Fucose [periplasm] + H+ [periplasm] <=> L-Fucose [cytosol] + H+ [cytosol]
   Genes: WP_040965451.1

32. D-galacturonate transport via proton symport, reversible (periplasm)
   D-Galacturonate [periplasm] + H+ [periplasm] <=> D-Galacturonate [cytosol] + H+ [cytosol]
   Genes: WP_084573166.1

33. D-glucuronate transport via proton symport, reversible (periplasm)
   D-Glucuronate [periplasm] + H+ [periplasm] <=> D-Glucuronate [cytosol] + H+ [cytosol]
   Genes: WP_084573166.1

34. L-glutamate transport via proton symport, reversible (periplasm)
   L-Glutamate [periplasm] + H+ [periplasm] <=> L-Glutamate [cytosol] + H+ [cytosol]
   Genes: WP_040965280.1

35. Sn-Glycerol 3-phosphate transport via ABC system (periplasm), EC 3.6.3.20
   ATP [cytosol] + H2O [cytosol] + Glycerol 3-phosphate [periplasm] => ADP [cytosol] + Glycerol 3-phosphate [cytosol] + H+ [cytosol] + Phosphate [cytosol]

36. Glycerol transport via channel (periplasm)
   Glycerol [cytosol] <=> Glycerol [periplasm]
   Genes: none (spontaneous)

37. H2O transport via diffusion (periplasm)
   H2O [periplasm] <=> H2O [cytosol]
   Genes: WP_040965709.1 (can also be spontaneous)

38. Hexanoate transport via proton symport, reversible (periplasm)
   H+ [periplasm] + Hexanoate (n-C6:0) [periplasm] <=> H+ [cytosol] + Hexanoate (n-C6:0) [cytosol]

39. Na+/myo-inositol symporter (periplasm)
   Myo-Inositol [periplasm] + Sodium [periplasm] => Myo-Inositol [cytosol] + Sodium [cytosol]
   Genes: WP_040965437.1

40. Melibiose transport in via symport (periplasm)
   H+ [periplasm] + Melibiose [periplasm] => H+ [cytosol] + Melibiose [cytosol]
   Genes: WP_040965950.1

41. Methanol reversible transport via diffusion (periplasm)
   Methanol [periplasm] <=> Methanol [cytosol]
   Genes: none (spontaneous)

42. Phosphatidate transport via ABC system (n-C12:0, periplasm)
   ATP [cytosol] + H2O [cytosol] + 1,2-didodecanoyl-sn-glycerol 3-phosphate [cytosol] => ADP [cytosol] + H+ [cytosol] + Phosphate [cytosol] + 1,2-didodecanoyl-sn-glycerol 3-phosphate [periplasm]
   Genes: WP_040964745.1 or WP_040966170.1

43. Phosphatidate transport via ABC system (n-C14:0, periplasm)
   ATP [cytosol] + H2O [cytosol] + 1,2-ditetradecanoyl-sn-glycerol 3-phosphate [cytosol] => ADP [cytosol] + H+ [cytosol] + Phosphate [cytosol] + 1,2-ditetradecanoyl-sn-glycerol 3-phosphate [periplasm]
   Genes: WP_040964745.1 or WP_040966170.1

44. Phosphatidate transport via ABC system (n-C14:1, periplasm)
   ATP [cytosol] + H2O [cytosol] + 1,2-ditetradec-7-enoyl-sn-glycerol 3-phosphate [cytosol] => ADP [cytosol] + H+ [cytosol] + Phosphate [cytosol] + 1,2-ditetradec-7-enoyl-sn-glycerol 3-phosphate [periplasm]
   Genes: WP_040964745.1 or WP_040966170.1

45. Phosphatidate transport via ABC system (n-C16:0, periplasm)
   ATP [cytosol] + H2O [cytosol] + 1,2-dihexadecanoyl-sn-glycerol 3-phosphate [cytosol] => ADP [cytosol] + H+ [cytosol] + Phosphate [cytosol] + 1,2-dihexadecanoyl-sn-glycerol 3-phosphate [periplasm]
   Genes: WP_040964745.1 or WP_040966170.1

46. Phosphatidate transport via ABC system (n-C16:1, periplasm)
   ATP [cytosol] + H2O [cytosol] + 1,2-dihexadec-9-enoyl-sn-glycerol 3-phosphate [cytosol] => ADP [cytosol] + H+ [cytosol] + Phosphate [cytosol] + 1,2-dihexadec-9-enoyl-sn-glycerol 3-phosphate [periplasm]
   Genes: WP_040964745.1 or WP_040966170.1

47. Phosphatidate transport via ABC system (n-C18:0, periplasm)
   ATP [cytosol] + H2O [cytosol] + 1,2-dioctadecanoyl-sn-glycerol 3-phosphate [cytosol] => ADP [cytosol] + H+ [cytosol] + Phosphate [cytosol] + 1,2-dioctadecanoyl-sn-glycerol 3-phosphate [periplasm]
   Genes: WP_040964745.1 or WP_040966170.1

48. Phosphatidate transport via ABC system (n-C18:1, periplasm)
   ATP [cytosol] + H2O [cytosol] + 1,2-dioctadec-11-enoyl-sn-glycerol 3-phosphate [cytosol] => ADP [cytosol] + H+ [cytosol] + Phosphate [cytosol] + 1,2-dioctadec-11-enoyl-sn-glycerol 3-phosphate [periplasm]
   Genes: WP_040964745.1 or WP_040966170.1

49. Phosphatidylethanolamine transport via ABC system (n-C12:0, periplasm)
   ATP [cytosol] + H2O [cytosol] + Phosphatidylethanolamine (didodecanoyl, n-C12:0) [cytosol] => ADP [cytosol] + H+ [cytosol] + Phosphate [cytosol] + Phosphatidylethanolamine (didodecanoyl, n-C12:0) [periplasm]
   Genes: WP_040964745.1 or WP_040966170.1

50. Phosphatidylethanolamine transport via ABC system (n-C14:0, periplasm)
   ATP [cytosol] + H2O [cytosol] + Phosphatidylethanolamine (ditetradecanoyl, n-C14:0) [cytosol] => ADP [cytosol] + H+ [cytosol] + Phosphate [cytosol] + Phosphatidylethanolamine (ditetradecanoyl, n-C14:0) [periplasm]
   Genes: WP_040964745.1 or WP_040966170.1

51. Phosphatidylethanolamine transport via ABC system (n-C14:1, periplasm)
   ATP [cytosol] + H2O [cytosol] + Phosphatidylethanolamine (ditetradec-7-enoyl, n-C14:1) [cytosol] => ADP [cytosol] + H+ [cytosol] + Phosphate [cytosol] + Phosphatidylethanolamine (ditetradec-7-enoyl, n-C14:1) [periplasm]
   Genes: WP_040964745.1 or WP_040966170.1

52. Phosphatidylethanolamine transport via ABC system (n-C16:0, periplasm)
   ATP [cytosol] + H2O [cytosol] + Phosphatidylethanolamine (dihexadecanoyl, n-C16:0) [cytosol] => ADP [cytosol] + H+ [cytosol] + Phosphate [cytosol] + Phosphatidylethanolamine (dihexadecanoyl, n-C16:0) [periplasm]
   Genes: WP_040964745.1 or WP_040966170.1

53. Phosphatidylethanolamine transport via ABC system (n-C16:1, periplasm)
   ATP [cytosol] + H2O [cytosol] + Phosphatidylethanolamine (dihexadec-9enoyl, n-C16:1) [cytosol] => ADP [cytosol] + H+ [cytosol] + Phosphate [cytosol] + Phosphatidylethanolamine (dihexadec-9enoyl, n-C16:1) [periplasm]
   Genes: WP_040964745.1 or WP_040966170.1

54. Phosphatidylethanolamine transport via ABC system (n-C18:0, periplasm)
   ATP [cytosol] + H2O [cytosol] + Phosphatidylethanolamine (dioctadecanoyl, n-C18:0) [cytosol] => ADP [cytosol] + H+ [cytosol] + Phosphate [cytosol] + Phosphatidylethanolamine (dioctadecanoyl, n-C18:0) [periplasm]
   Genes: WP_040964745.1 or WP_040966170.1

55. Phosphatidylethanolamine transport via ABC system (n-C18:1, periplasm)
   ATP [cytosol] + H2O [cytosol] + Phosphatidylethanolamine (dioctadec-11-enoyl, n-C18:1) [cytosol] => ADP [cytosol] + H+ [cytosol] + Phosphate [cytosol] + Phosphatidylethanolamine (dioctadec-11-enoyl, n-C18:1) [periplasm]
   Genes: WP_040964745.1 or WP_040966170.1

56. Phosphatidylglycerol transport via ABC system (n-C12:0, periplasm)
   ATP [cytosol] + H2O [cytosol] + Phosphatidylglycerol (didodecanoyl, n-C12:0) [cytosol] => ADP [cytosol] + H+ [cytosol] + Phosphate [cytosol] + Phosphatidylglycerol (didodecanoyl, n-C12:0) [periplasm]
   Genes: WP_040964745.1 or WP_040966170.1

57. Phosphatidylglycerol transport via ABC system (n-C14:0, periplasm)
   ATP [cytosol] + H2O [cytosol] + Phosphatidylglycerol (ditetradecanoyl, n-C14:0) [cytosol] => ADP [cytosol] + H+ [cytosol] + Phosphate [cytosol] + Phosphatidylglycerol (ditetradecanoyl, n-C14:0) [periplasm]
   Genes: WP_040964745.1 or WP_040966170.1

58. Phosphatidylglycerol transport via ABC system (n-C14:1, periplasm)
   ATP [cytosol] + H2O [cytosol] + Phosphatidylglycerol (ditetradec-7-enoyl, n-C14:1) [cytosol] => ADP [cytosol] + H+ [cytosol] + Phosphate [cytosol] + Phosphatidylglycerol (ditetradec-7-enoyl, n-C14:1) [periplasm]
   Genes: WP_040964745.1 or WP_040966170.1

59. Phosphatidylglycerol transport via ABC system (n-C16:0, periplasm)
   ATP [cytosol] + H2O [cytosol] + Phosphatidylglycerol (dihexadecanoyl, n-C16:0) [cytosol] => ADP [cytosol] + H+ [cytosol] + Phosphate [cytosol] + Phosphatidylglycerol (dihexadecanoyl, n-C16:0) [periplasm]
   Genes: WP_040964745.1 or WP_040966170.1

60. Phosphatidylglycerol transport via ABC system (n-C16:1, periplasm)
   ATP [cytosol] + H2O [cytosol] + Phosphatidylglycerol (dihexadec-9-enoyl, n-C16:1) [cytosol] => ADP [cytosol] + H+ [cytosol] + Phosphate [cytosol] + Phosphatidylglycerol (dihexadec-9-enoyl, n-C16:1) [periplasm]
   Genes: WP_040964745.1 or WP_040966170.1

61. Phosphatidylglycerol transport via ABC system (n-C18:0, periplasm)
   ATP [cytosol] + H2O [cytosol] + Phosphatidylglycerol (dioctadecanoyl, n-C18:0) [cytosol] => ADP [cytosol] + H+ [cytosol] + Phosphate [cytosol] + Phosphatidylglycerol (dioctadecanoyl, n-C18:0) [periplasm]
   Genes: WP_040964745.1 or WP_040966170.1

62. Phosphatidylglycerol transport via ABC system (n-C18:1, periplasm)
   ATP [cytosol] + H2O [cytosol] + Phosphatidylglycerol (dioctadec-11-enoyl, n-C18:1) [cytosol] => ADP [cytosol] + H+ [cytosol] + Phosphate [cytosol] + Phosphatidylglycerol (dioctadec-11-enoyl, n-C18:1) [periplasm]
   Genes: WP_040964745.1 or WP_040966170.1

63. Phosphatidylglycerophosphate transport via ABC system (n-C12:0, periplasm)
   ATP [cytosol] + H2O [cytosol] + Phosphatidylglycerophosphate (didodecanoyl, n-C12:0) [cytosol] => ADP [cytosol] + H+ [cytosol] + Phosphate [cytosol] + Phosphatidylglycerophosphate (didodecanoyl, n-C12:0) [periplasm]
   Genes: WP_040964745.1 or WP_040966170.1

64. Phosphatidylglycerophosphate transport via ABC system (n-C14:0, periplasm)
   ATP [cytosol] + H2O [cytosol] + Phosphatidylglycerophosphate (ditetradecanoyl, n-C14:0) [cytosol] => ADP [cytosol] + H+ [cytosol] + Phosphate [cytosol] + Phosphatidylglycerophosphate (ditetradecanoyl, n-C14:0) [periplasm]
   Genes: WP_040964745.1 or WP_040966170.1

65. Phosphatidylglycerophosphate transport via ABC system (n-C14:1, periplasm)
   ATP [cytosol] + H2O [cytosol] + Phosphatidylglycerophosphate (ditetradec-7-enoyl, n-C14:1) [cytosol] => ADP [cytosol] + H+ [cytosol] + Phosphate [cytosol] + Phosphatidylglycerophosphate (ditetradec-7-enoyl, n-C14:1) [periplasm]
   Genes: WP_040964745.1 or WP_040966170.1

66. Phosphatidylglycerophosphate transport via ABC system (n-C16:0, periplasm)
   ATP [cytosol] + H2O [cytosol] + Phosphatidylglycerophosphate (dihexadecanoyl, n-C16:0) [cytosol] => ADP [cytosol] + H+ [cytosol] + Phosphate [cytosol] + Phosphatidylglycerophosphate (dihexadecanoyl, n-C16:0) [periplasm]
   Genes: WP_040964745.1 or WP_040966170.1

67. Phosphatidylglycerophosphate transport via ABC system (n-C16:1, periplasm)
   ATP [cytosol] + H2O [cytosol] + Phosphatidylglycerophosphate (dihexadec-9-enoyl, n-C16:1) [cytosol] => ADP [cytosol] + H+ [cytosol] + Phosphate [cytosol] + Phosphatidylglycerophosphate (dihexadec-9-enoyl, n-C16:1) [periplasm]
   Genes: WP_040964745.1 or WP_040966170.1

68. Phosphatidylglycerophosphate transport via ABC system (n-C18:0, periplasm)
   ATP [cytosol] + H2O [cytosol] + Phosphatidylglycerophosphate (dioctadecanoyl, n-C18:0) [cytosol] => ADP [cytosol] + H+ [cytosol] + Phosphate [cytosol] + Phosphatidylglycerophosphate (dioctadecanoyl, n-C18:0) [periplasm]
   Genes: WP_040964745.1 or WP_040966170.1

69. Phosphatidylglycerophosphate transport via ABC system (n-C18:1, periplasm)
   ATP [cytosol] + H2O [cytosol] + Phosphatidylglycerophosphate (dioctadec-11-enoyl, n-C18:1) [cytosol] => ADP [cytosol] + H+ [cytosol] + Phosphate [cytosol] + Phosphatidylglycerophosphate (dioctadec-11-enoyl, n-C18:1) [periplasm]
   Genes: WP_040964745.1 or WP_040966170.1

70. Inorganic diphosphatase (one proton translocation) (periplasm), EC 3.6.1.1
   H2O [cytosol] + Diphosphate [cytosol] => 2 Phosphate [cytosol] + H+ [periplasm]
   Genes: WP_040965669.1

71. Na+/Propionate symporter (periplasm)
   Sodium [periplasm] + Propionate (n-C3:0) [periplasm] => Sodium [cytosol] + Propionate (n-C3:0) [cytosol]
   Genes: WP_040966450.1

72. L-Prolinylglycine (Pro-Gly) transport via ABC system (periplasm)
   ATP [cytosol] + H2O [cytosol] + L-Prolinylglycine [periplasm] => ADP [cytosol] + H+ [cytosol] + Phosphate [cytosol] + L-Prolinylglycine [cytosol]

73. L-proline reversible transport via proton symport (periplasm)
   H+ [periplasm] + L-Proline [periplasm] <=> H+ [cytosol] + L-Proline [cytosol]
   Genes: WP_040963776.1

74. Na+/Proline-L symporter (periplasm)
   Sodium [periplasm] + L-Proline [periplasm] => Sodium [cytosol] + L-Proline [cytosol]
   Genes: WP_040966450.1

75. Taurine transport via ABC system (periplasm), EC 3.6.3.36
   ATP [cytosol] + H2O [cytosol] + Taurine [periplasm] => ADP [cytosol] + H+ [cytosol] + Phosphate [cytosol] + Taurine [cytosol]

76. D-carnitine outward transport (H+ antiport)
   D-Carnitine [periplasm] + H+ [periplasm] <=> D-Carnitine [cytosol] + H+ [cytosol]
   Genes: WP_040963776.1

77. L-carnitine/D-carnitine antiporter (periplasm)
   D-Carnitine [cytosol] + L-Carnitine [periplasm] => L-Carnitine [cytosol] + D-Carnitine [periplasm]

78. D-arabinose transport via proton symport (periplasm)
   H+ [periplasm] + D Arabinose [periplasm] => H+ [cytosol] + D Arabinose [cytosol]

79. D-arabinose transport via proton antiport (periplasm)
   H+ [periplasm] + D Arabinose [cytosol] => H+ [cytosol] + D Arabinose [periplasm]
   Genes: WP_052399764.1

80. Indole transport via proton symport, irreversible (periplasm)
   H+ [cytosol] + Indole [cytosol] => H+ [periplasm] + Indole [periplasm]
   Genes: WP_040964400.1

81. Indole transport via proton symport, reversible (periplasm)
   H+ [periplasm] + Indole [periplasm] <=> H+ [cytosol] + Indole [cytosol]

82. L-threonine efflux transport via proton antiport (periplasm)
   L-Threonine [cytosol] + H+ [periplasm] => H+ [cytosol] + L-Threonine [periplasm]
   Genes: WP_040965113.1

83. L-threonine reversible transport via proton symport (periplasm)
   H+ [periplasm] + L-Threonine [periplasm] <=> H+ [cytosol] + L-Threonine [cytosol]

Subsystem: Transport, Inner Membrane